Organism: Phyllostachys edulis
Source: MosobambooCyc enzyme list, placed on PMN pathways by enzyme name (computationally predicted pathway/genome database)

Reaction steps:
1. S-adenosyl-L-methionine + GTP + a reduced two electron carrier => (8S)-3',8-cyclo-7,8-dihydroguanosine 5'-triphosphate + L-methionine + 5'-deoxyadenosine + an oxidized electron carrier + H+ (EC 4.1.99.22)
   enzyme: GTP 3',8'-cyclase, encoded by PH02Gene40577, PH02Gene46178
2. (8S)-3',8-cyclo-7,8-dihydroguanosine 5'-triphosphate => cyclic pyranopterin phosphate + diphosphate (EC 4.6.1.17)
   enzyme: cyclic pyranopterin monophosphate synthase, encoded by PH02Gene46178
3. cyclic pyranopterin phosphate + 2 thiocarboxylated [small subunit of molybdopterin synthase] + H2O => molybdopterin + 2 small subunit of molybdopterin synthase + 3 H+ (EC 2.8.1.12)
   enzyme: molybdopterin synthase, encoded by PH02Gene14336
   follows step 5
4. a small subunit of molybdopterin synthase + ATP + H+ => a carboxy-adenylated [small subunit of molybdopterin synthase] + diphosphate (EC 2.7.7.80)
   enzyme: molybdopterin-synthase adenylyltransferase, encoded by PH02Gene05825, PH02Gene17258
5. a carboxy-adenylated [small subunit of molybdopterin synthase] + a [molybdopterin synthase sulfurtransferase]-S-sulfanyl-L-cysteine + a reduced two electron carrier => a thiocarboxylated [small subunit of molybdopterin synthase] + a [molybdopterin synthase sulfurtransferase]-L-cysteine + AMP + an oxidized electron carrier + H+ (EC 2.8.1.11)
   enzyme: molybdopterin synthase sulfurtransferase, encoded by PH02Gene05825, PH02Gene17258
6. H+ + molybdopterin + ATP => adenylyl-molybdopterin + diphosphate (EC 2.7.7.75)
   no enzyme is linked to this step in the database
   follows step 3
7. adenylyl-molybdopterin + molybdate + H+ => MoO2-molybdopterin cofactor + AMP + H2O (EC 2.10.1.1)
   enzyme: molybdopterin molybdotransferase, encoded by PH02Gene27785, PH02Gene33515, PH02Gene41650, PH02Gene24289, PH02Gene00414, PH02Gene00415
8. L-cysteine + an [L-cysteine desulfurase]-L-cysteine <=> L-alanine + an [L-cysteine desulfurase]-S-sulfanyl-L-cysteine (EC 2.8.1.7)
   enzyme: L-cysteine:[protein cysteine] sulfurtransferase, encoded by PH02Gene27886, PH02Gene15357, PH02Gene44201, PH02Gene31222, PH02Gene30785, PH02Gene23042, PH02Gene11277, PH02Gene22121, PH02Gene44684, PH02Gene44687, PH02Gene33374, PH02Gene43951, PH02Gene49499

Genes (24): PH02Gene40577, PH02Gene46178, PH02Gene14336, PH02Gene05825, PH02Gene17258, PH02Gene27785, PH02Gene33515, PH02Gene41650, PH02Gene24289, PH02Gene00414, PH02Gene00415, PH02Gene27886, PH02Gene15357, PH02Gene44201, PH02Gene31222, PH02Gene30785, PH02Gene23042, PH02Gene11277, PH02Gene22121, PH02Gene44684, PH02Gene44687, PH02Gene33374, PH02Gene43951, PH02Gene49499

Pathway name: molybdenum cofactor biosynthesis

Identifier: PWY-6823
Pathway class: Molybdenum-Containing Cofactor Biosynthesis
Linked pathways: molybdopterin -> molybdenum cofactor biosynthesis
Evidence in the reference record: experimental

Summary (from the reference record of this pathway):
General Background The transition element molybdenum (Mo) has been long known as an essential micronutrient across the kingdoms of plants, animals, fungi and bacteria. However, molybdate itself is catalytically inactive and, with the exception of bacterial nitrogenase, needs to be activated through complexation by a special cofactor. There are several molybdenum cofactors, including molybdopterin (MPT), guanylyl molybdenum cofactor (MGD), cytidylyl molybdenum cofactor, or others [PMID 1587808]. The chemical nature and biosynthesis of molybdenum cofactors have been investigated in detail in bacteria [PMID 7836363, 8514783, 8514782, 1587808, 14761975] and plants [PMID 16669776, 16784786, 12147719, 16234918, 9421926]. All of the different cofactors are synthesized from molybdopterin (MPT). The variability of the molybdenum cofactors found in bacteria is achieved by the attachment of GMP, AMP, IMP, or CMP to the phosphate group of MPT. The MPT structure is conserved in all organisms and it has been demonstrated that its biosynthesis is preserved in bacteria and plants alike. It is produced from GTP via cyclic pyranopterin monophosphate (precursor Z) in two steps catalyzed by cyclic pyranopterin monophosphate synthase and molybdopterin synthase [PMID 7890743]. The small subunits of MPT synthases from different organisms (such as the bacterial MoaD protein) contain a double glycine motif at the C terminus. The free carboxylate group of the terminal glycine is activated by an accessory protein (MoeB in bacteria, MOCS3 in humans and Cnx5 in plants) to a carboxy-adenylate form, which is then sulfurylated by a sulfurase, resulting in a thiocarboxylate. Each small subunit in the complex donates the sulfur atom of the thiocarboxylate to cyclic pyranopterin monophosphate, resulting in formation of molybdopterin [PMID 11459846]. The insertion of Mo into molybdopterin, forming the biologically active prosthetic group, is catalyzed in eukaryotes by a multifunctional two-domain protein. The protein first activates molybdopterin to adenylyl-molybdopterin [PMID 15504727, 9341109, 11554796, 12590921, 10823911] and then inserts molybdate into the cofactor in a step that involves AMP cleavage [PMID 16636046, 15504727]. In a somewhat analogous manner, in Escherichia coli the MoeA protein mediates ligation of Mo to molybdopterin while the MogA protein enhances this process in an ATP-dependent manner [PMID 17198377]. The insertion of Mo coincides with the release of copper bound to the molybdopterin dithiolate sulfur [PMID 15306815] which seems to play a more stabilizing role of MPT-AMP than being actively involved in Mo insertion [PMID 16636046]. About This Pathway A difference between the prokaryotic and eukaryotic pathways occurs early in the pathway. In the bacterial pathway, the cysteine desulfurase (IscS) transfers a sulfur atom from L-cysteine directly to the small subunit of the MPT synthase, MoaD. In the eukaryotic pathway the sulfur from L-cysteine is first transferred to a cysteine desulfurylase (NFS1) [PMID 18650437], which transfers it to the sulfurylase domain of MOCS3. The latter transfers the sulfur to the small subunit of the molybdopterin synthase. Other differences between the two pathways are at the enzyme level. Some of the eukaryotic enzymes are fusion proteins with two functional domains, each catalyzing a different step in the pathway, while the bacterial proteins are single domain enzymes and catalyze only a single step.
